Sterol biosynthesis in Vigna angularis var. angularis

Class: Steroid biosynthesis. Proteins placed by automatic annotation (unreviewed entries).

Member: 24-methylenesterol C-methyltransferase (EC 2.1.1.143). Genes: Vigan.02G024100 (VIGAN_02024100, A0A0S3RAJ3), Vigan.03G295800 (VIGAN_03295800, A0A0S3RQK3)
  24-methylidenelophenol + S-adenosyl-L-methionine = (Z)-24-ethylidenelophenol + S-adenosyl-L-homocysteine + H(+) [RHEA:21044]
Other members. Genes: Vigan.07G230000 (VIGAN_07230000, A0A0S3SKM0)
